# Fatty acid biosynthesis - Camelus bactrianus (Bactrian camel)
KEGG pathway cbai00061
Organism: Camelus bactrianus (Bactrian camel) (Eukaryotes > Animals > Mammals > Artiodactyla)
Derived from the reference map by orthology, which does not show that the pathway is active here.
Class: Metabolism > Lipid metabolism

## Fatty acid biosynthesis, elongation (module M00083, complete in this genome)
1) Acetyl-[acyl-carrier protein] + Malonyl-[acyl-carrier protein] => Acetoacetyl-[acp]. Acetyl-[acyl-carrier protein] + Malonyl-[acyl-carrier protein] <=> Acetoacetyl-[acp] + CO2 + Acyl-carrier protein (R04355, EC 2.3.1.179, 2.3.1.85). Catalysed by fatty acid synthase, animal type: FASN (105065535); 3-oxoacyl-[acyl-carrier-protein] synthase II: OXSM (105063272).
2) Acetoacetyl-[acp] <=> (3R)-3-Hydroxybutanoyl-[acyl-carrier protein]. (3R)-3-Hydroxybutanoyl-[acyl-carrier protein] + NADP+ <=> Acetoacetyl-[acp] + NADPH + H+ (R04533, EC 2.3.1.85, 1.1.1.-). Catalysed by fatty acid synthase, animal type: FASN; carbonyl reductase 4 / 3-oxoacyl-[acyl-carrier protein] reductase beta subunit: CBR4 (105073355).
3) (3R)-3-Hydroxybutanoyl-[acyl-carrier protein] <=> But-2-enoyl-[acyl-carrier protein]. (3R)-3-Hydroxybutanoyl-[acyl-carrier protein] <=> But-2-enoyl-[acyl-carrier protein] + H2O (R04428, EC 2.3.1.85). Catalysed by fatty acid synthase, animal type: FASN.
4) But-2-enoyl-[acyl-carrier protein] <=> Butyryl-[acp]. Butyryl-[acp] + NADP+ <=> But-2-enoyl-[acyl-carrier protein] + NADPH + H+ (R04430, EC 2.3.1.85, 1.3.1.-). Catalysed by fatty acid synthase, animal type: FASN; mitochondrial enoyl-[acyl-carrier protein] reductase / trans-2-enoyl-CoA reductase: MECR (105063405).
5) Butyryl-[acp] + Malonyl-[acyl-carrier protein] => 3-Oxohexanoyl-[acp]. Butyryl-[acp] + Malonyl-[acyl-carrier protein] <=> 3-Oxohexanoyl-[acp] + CO2 + Acyl-carrier protein (R04952, EC 2.3.1.179, 2.3.1.85). Catalysed by fatty acid synthase, animal type: FASN; 3-oxoacyl-[acyl-carrier-protein] synthase II: OXSM.
6) 3-Oxohexanoyl-[acp] <=> (3R)-3-Hydroxyhexanoyl-[acyl-carrier protein]. (3R)-3-Hydroxyhexanoyl-[acyl-carrier protein] + NADP+ <=> 3-Oxohexanoyl-[acp] + NADPH + H+ (R04953, EC 2.3.1.85, 1.1.1.-). Catalysed by fatty acid synthase, animal type: FASN; carbonyl reductase 4 / 3-oxoacyl-[acyl-carrier protein] reductase beta subunit: CBR4.
7) (3R)-3-Hydroxyhexanoyl-[acyl-carrier protein] <=> trans-Hex-2-enoyl-[acp]. (3R)-3-Hydroxyhexanoyl-[acyl-carrier protein] <=> trans-Hex-2-enoyl-[acp] + H2O (R04954, EC 2.3.1.85). Catalysed by fatty acid synthase, animal type: FASN.
8) trans-Hex-2-enoyl-[acp] <=> Hexanoyl-[acp]. Hexanoyl-[acp] + NADP+ <=> trans-Hex-2-enoyl-[acp] + NADPH + H+ (R04956, EC 2.3.1.85, 1.3.1.-). Catalysed by fatty acid synthase, animal type: FASN; mitochondrial enoyl-[acyl-carrier protein] reductase / trans-2-enoyl-CoA reductase: MECR.
9) Hexanoyl-[acp] + Malonyl-[acyl-carrier protein] => 3-Oxooctanoyl-[acp]. Hexanoyl-[acp] + Malonyl-[acyl-carrier protein] <=> 3-Oxooctanoyl-[acp] + CO2 + Acyl-carrier protein (R04957, EC 2.3.1.179, 2.3.1.85). Catalysed by fatty acid synthase, animal type: FASN; 3-oxoacyl-[acyl-carrier-protein] synthase II: OXSM.
10) 3-Oxooctanoyl-[acp] <=> (3R)-3-Hydroxyoctanoyl-[acyl-carrier protein]. (3R)-3-Hydroxyoctanoyl-[acyl-carrier protein] + NADP+ <=> 3-Oxooctanoyl-[acp] + NADPH + H+ (R04536, EC 2.3.1.85, 1.1.1.-). Catalysed by fatty acid synthase, animal type: FASN; carbonyl reductase 4 / 3-oxoacyl-[acyl-carrier protein] reductase beta subunit: CBR4.
11) (3R)-3-Hydroxyoctanoyl-[acyl-carrier protein] <=> trans-Oct-2-enoyl-[acp]. (3R)-3-Hydroxyoctanoyl-[acyl-carrier protein] <=> trans-Oct-2-enoyl-[acp] + H2O (R04537, EC 2.3.1.85). Catalysed by fatty acid synthase, animal type: FASN.
12) trans-Oct-2-enoyl-[acp] <=> Octanoyl-[acp]. Octanoyl-[acp] + NADP+ <=> trans-Oct-2-enoyl-[acp] + NADPH + H+ (R04959, EC 2.3.1.85, 1.3.1.-). Catalysed by fatty acid synthase, animal type: FASN; mitochondrial enoyl-[acyl-carrier protein] reductase / trans-2-enoyl-CoA reductase: MECR.
13) Octanoyl-[acp] + Malonyl-[acyl-carrier protein] => 3-Oxodecanoyl-[acp]. Octanoyl-[acp] + Malonyl-[acyl-carrier protein] <=> 3-Oxodecanoyl-[acp] + CO2 + Acyl-carrier protein (R04960, EC 2.3.1.179, 2.3.1.85). Catalysed by fatty acid synthase, animal type: FASN; 3-oxoacyl-[acyl-carrier-protein] synthase II: OXSM.
14) 3-Oxodecanoyl-[acp] <=> (3R)-3-Hydroxydecanoyl-[acyl-carrier protein]. (3R)-3-Hydroxydecanoyl-[acyl-carrier protein] + NADP+ <=> 3-Oxodecanoyl-[acp] + NADPH (R04534, EC 2.3.1.85, 1.1.1.-). Catalysed by fatty acid synthase, animal type: FASN; carbonyl reductase 4 / 3-oxoacyl-[acyl-carrier protein] reductase beta subunit: CBR4.
15) (3R)-3-Hydroxydecanoyl-[acyl-carrier protein] <=> trans-Dec-2-enoyl-[acp]. (3R)-3-Hydroxydecanoyl-[acyl-carrier protein] <=> trans-Dec-2-enoyl-[acp] + H2O (R04535, EC 2.3.1.85). Catalysed by fatty acid synthase, animal type: FASN.
16) trans-Dec-2-enoyl-[acp] <=> Decanoyl-[acp]. Decanoyl-[acp] + NADP+ <=> trans-Dec-2-enoyl-[acp] + NADPH + H+ (R04962, EC 2.3.1.85, 1.3.1.-). Catalysed by fatty acid synthase, animal type: FASN; mitochondrial enoyl-[acyl-carrier protein] reductase / trans-2-enoyl-CoA reductase: MECR.
17) Decanoyl-[acp] + Malonyl-[acyl-carrier protein] => 3-Oxododecanoyl-[acp]. Decanoyl-[acp] + Malonyl-[acyl-carrier protein] <=> 3-Oxododecanoyl-[acp] + CO2 + Acyl-carrier protein (R04963, EC 2.3.1.179, 2.3.1.85). Catalysed by fatty acid synthase, animal type: FASN; 3-oxoacyl-[acyl-carrier-protein] synthase II: OXSM.
18) 3-Oxododecanoyl-[acp] <=> (3R)-3-Hydroxydodecanoyl-[acyl-carrier protein]. (3R)-3-Hydroxydodecanoyl-[acyl-carrier protein] + NADP+ <=> 3-Oxododecanoyl-[acp] + NADPH + H+ (R04964, EC 2.3.1.85, 1.1.1.-). Catalysed by fatty acid synthase, animal type: FASN; carbonyl reductase 4 / 3-oxoacyl-[acyl-carrier protein] reductase beta subunit: CBR4.
19) (3R)-3-Hydroxydodecanoyl-[acyl-carrier protein] <=> trans-Dodec-2-enoyl-[acp]. (3R)-3-Hydroxydodecanoyl-[acyl-carrier protein] <=> trans-Dodec-2-enoyl-[acp] + H2O (R04965, EC 2.3.1.85). Catalysed by fatty acid synthase, animal type: FASN.
20) trans-Dodec-2-enoyl-[acp] <=> Dodecanoyl-[acyl-carrier protein]. Dodecanoyl-[acyl-carrier protein] + NADP+ <=> trans-Dodec-2-enoyl-[acp] + NADPH + H+ (R04725, EC 2.3.1.85, 1.3.1.-). Catalysed by fatty acid synthase, animal type: FASN; mitochondrial enoyl-[acyl-carrier protein] reductase / trans-2-enoyl-CoA reductase: MECR.
21) Dodecanoyl-[acyl-carrier protein] + Malonyl-[acyl-carrier protein] => 3-Oxotetradecanoyl-[acp]. Dodecanoyl-[acyl-carrier protein] + Malonyl-[acyl-carrier protein] <=> 3-Oxotetradecanoyl-[acp] + CO2 + Acyl-carrier protein (R04726, EC 2.3.1.179, 2.3.1.85). Catalysed by fatty acid synthase, animal type: FASN; 3-oxoacyl-[acyl-carrier-protein] synthase II: OXSM.
22) 3-Oxotetradecanoyl-[acp] <=> (3R)-3-Hydroxytetradecanoyl-[acyl-carrier protein]. (3R)-3-Hydroxytetradecanoyl-[acyl-carrier protein] + NADP+ <=> 3-Oxotetradecanoyl-[acp] + NADPH + H+ (R04566, EC 2.3.1.85, 1.1.1.-). Catalysed by fatty acid synthase, animal type: FASN; carbonyl reductase 4 / 3-oxoacyl-[acyl-carrier protein] reductase beta subunit: CBR4.
23) (3R)-3-Hydroxytetradecanoyl-[acyl-carrier protein] <=> trans-Tetradec-2-enoyl-[acp]. (3R)-3-Hydroxytetradecanoyl-[acyl-carrier protein] <=> trans-Tetradec-2-enoyl-[acp] + H2O (R04568, EC 2.3.1.85). Catalysed by fatty acid synthase, animal type: FASN.
24) trans-Tetradec-2-enoyl-[acp] <=> Tetradecanoyl-[acp]. Tetradecanoyl-[acp] + NADP+ <=> trans-Tetradec-2-enoyl-[acp] + NADPH + H+ (R04967, EC 2.3.1.85, 1.3.1.-). Catalysed by fatty acid synthase, animal type: FASN; mitochondrial enoyl-[acyl-carrier protein] reductase / trans-2-enoyl-CoA reductase: MECR.
25) Tetradecanoyl-[acp] + Malonyl-[acyl-carrier protein] => 3-Oxohexadecanoyl-[acp]. Tetradecanoyl-[acp] + Malonyl-[acyl-carrier protein] <=> 3-Oxohexadecanoyl-[acp] + CO2 + Acyl-carrier protein (R04968, EC 2.3.1.179, 2.3.1.85). Catalysed by fatty acid synthase, animal type: FASN; 3-oxoacyl-[acyl-carrier-protein] synthase II: OXSM.
26) 3-Oxohexadecanoyl-[acp] <=> (3R)-3-Hydroxypalmitoyl-[acyl-carrier protein]. (3R)-3-Hydroxypalmitoyl-[acyl-carrier protein] + NADP+ <=> 3-Oxohexadecanoyl-[acp] + NADPH + H+ (R04543, EC 2.3.1.85, 1.1.1.-). Catalysed by fatty acid synthase, animal type: FASN; carbonyl reductase 4 / 3-oxoacyl-[acyl-carrier protein] reductase beta subunit: CBR4.
27) (3R)-3-Hydroxypalmitoyl-[acyl-carrier protein] <=> trans-Hexadec-2-enoyl-[acp]. (3R)-3-Hydroxypalmitoyl-[acyl-carrier protein] <=> trans-Hexadec-2-enoyl-[acp] + H2O (R04544, EC 2.3.1.85). Catalysed by fatty acid synthase, animal type: FASN.
28) trans-Hexadec-2-enoyl-[acp] <=> Hexadecanoyl-[acp]. Hexadecanoyl-[acp] + NADP+ <=> trans-Hexadec-2-enoyl-[acp] + NADPH + H+ (R04970, EC 2.3.1.85, 1.3.1.-). Catalysed by fatty acid synthase, animal type: FASN; mitochondrial enoyl-[acyl-carrier protein] reductase / trans-2-enoyl-CoA reductase: MECR.

## Fatty acid biosynthesis, initiation (module M00082, complete in this genome)
1) Acetyl-CoA <=> Malonyl-CoA. ATP + Acetyl-CoA + HCO3- <=> ADP + Orthophosphate + Malonyl-CoA (R00742, EC 6.4.1.2). Catalysed by acetyl-CoA carboxylase / biotin carboxylase 2: ACACB (105075668); acetyl-CoA carboxylase / biotin carboxylase 1: ACACA (105064304).
2) Malonyl-CoA => Malonyl-[acyl-carrier protein]. Malonyl-CoA + Acyl-carrier protein <=> CoA + Malonyl-[acyl-carrier protein] (R01626, EC 2.3.1.39, 2.3.1.85). Catalysed by [acyl-carrier-protein] S-malonyltransferase: MCAT (105073042); fatty acid synthase, animal type: FASN.
3) From the substrate of step 1: Acetyl-CoA => Acetyl-[acyl-carrier protein]. Acetyl-CoA + Acyl-carrier protein <=> CoA + Acetyl-[acyl-carrier protein] (R01624, EC 2.3.1.85). Catalysed by fatty acid synthase, animal type: FASN.
4) Acetyl-[acyl-carrier protein] + Malonyl-[acyl-carrier protein] => Acetoacetyl-[acp]. Reaction R04355 (FASN, OXSM), as in step 1 of module M00083.

## Further reactions
  Hexadecanoic acid => Palmitoyl-CoA. ATP + Hexadecanoic acid + CoA <=> AMP + Palmitoyl-CoA + Diphosphate (R01280, EC 6.2.1.3). Catalysed by long-chain-fatty-acid---CoA ligase: ACSL3 (105064063), ACSL1 (105067740), ACSL4 (105075754), ACSL5 (105080734), ACSL6 (105082095); long-chain-fatty-acid---CoA ligase: ACSBG1 (105069147), ACSBG2 (105078250).
  Acyl-[acyl-carrier protein] + Malonyl-[acyl-carrier protein] => 3-Oxoacyl-[acyl-carrier protein]. Acyl-[acyl-carrier protein] + Malonyl-[acyl-carrier protein] <=> 3-Oxoacyl-[acyl-carrier protein] + CO2 + Acyl-carrier protein (R02768, EC 2.3.1.179). Catalysed by 3-oxoacyl-[acyl-carrier-protein] synthase II: OXSM.
  3-Oxoacyl-[acyl-carrier protein] <=> (3R)-3-Hydroxyacyl-[acyl-carrier protein]. (3R)-3-Hydroxyacyl-[acyl-carrier protein] + NADP+ <=> 3-Oxoacyl-[acyl-carrier protein] + NADPH + H+ (R02767, EC 1.1.1.-). Catalysed by carbonyl reductase 4 / 3-oxoacyl-[acyl-carrier protein] reductase beta subunit: CBR4.
  trans-2,3-Dehydroacyl-[acyl-carrier protein] <=> Acyl-[acyl-carrier protein]. Acyl-[acyl-carrier protein] + NADP+ <=> trans-2,3-Dehydroacyl-[acyl-carrier protein] + NADPH + H+ (R01404, EC 1.3.1.-). Catalysed by fatty acid synthase, animal type: FASN; mitochondrial enoyl-[acyl-carrier protein] reductase / trans-2-enoyl-CoA reductase: MECR.
  Hexadecanoyl-[acp] + Malonyl-[acyl-carrier protein] => 3-Oxostearoyl-[acp]. Hexadecanoyl-[acp] + Malonyl-[acyl-carrier protein] <=> 3-Oxostearoyl-[acp] + Acyl-carrier protein + CO2 (R07762, EC 2.3.1.179). Catalysed by 3-oxoacyl-[acyl-carrier-protein] synthase II: OXSM.
  Octanoyl-[acp] => Octanoic acid. Octanoyl-[acp] + H2O <=> Acyl-carrier protein + Octanoic acid (R08157, EC 3.1.2.21). Catalysed by medium-chain acyl-[acyl-carrier-protein] hydrolase: OLAH (105072476).
  Decanoyl-[acp] => Decanoic acid. Decanoyl-[acp] + H2O <=> Acyl-carrier protein + Decanoic acid (R08158, EC 3.1.2.21). Catalysed by medium-chain acyl-[acyl-carrier-protein] hydrolase: OLAH.
  Dodecanoyl-[acyl-carrier protein] => Dodecanoic acid. Dodecanoyl-[acyl-carrier protein] + H2O <=> Acyl-carrier protein + Dodecanoic acid (R04014, EC 3.1.2.21). Catalysed by medium-chain acyl-[acyl-carrier-protein] hydrolase: OLAH.
  Tetradecanoyl-[acp] => Tetradecanoic acid. Tetradecanoyl-[acp] + H2O <=> Acyl-carrier protein + Tetradecanoic acid (R08159, EC 3.1.2.14). Catalysed by fatty acid synthase, animal type: FASN.
  Hexadecanoyl-[acp] => Hexadecanoic acid. Hexadecanoyl-[acp] + H2O <=> Acyl-carrier protein + Hexadecanoic acid (R01706, EC 2.3.1.85). Catalysed by fatty acid synthase, animal type: FASN.
  Malonyl-CoA + Acetyl-CoA => Long-chain fatty acid. Acetyl-CoA + n Malonyl-CoA + 2n NADPH + 2n H+ <=> Long-chain fatty acid + n CO2 + 2n NADP+ + (n+1) CoA + n H2O (R05188, EC 2.3.1.85). Catalysed by fatty acid synthase, animal type: FASN.
  Long-chain fatty acid => Long-chain acyl-CoA. ATP + Long-chain fatty acid + CoA <=> AMP + Diphosphate + Long-chain acyl-CoA (R00390, EC 6.2.1.3). Catalysed by long-chain-fatty-acid---CoA ligase: ACSL3, ACSL1, ACSL4, ACSL5, ACSL6; long-chain-fatty-acid---CoA ligase: ACSBG1, ACSBG2.
  Malonate => Malonyl-CoA. ATP + Malonate + CoA <=> AMP + Diphosphate + Malonyl-CoA (R12300, EC 6.2.1.76, 6.2.1.-). Catalysed by malonyl-CoA/methylmalonyl-CoA synthetase: ACSF3 (105080886).
  Long-chain acyl-[acyl-carrier protein] => Long-chain fatty acid. Long-chain acyl-[acyl-carrier protein] + H2O <=> Acyl-carrier protein + Long-chain fatty acid (R12329, EC 3.1.2.21). Catalysed by medium-chain acyl-[acyl-carrier-protein] hydrolase: OLAH.

## Other genes on the map
  HSD17B8 (105064231): estradiol 17-beta-dehydrogenase 8 isoform X1 [K13370; EC 1.1.1.62, 1.1.1.239]

## Modules complete in this genome
  beta-Oxidation, acyl-CoA synthesis (M00086)
  Fatty acid biosynthesis, initiation (M00082)
  Fatty acid biosynthesis, elongation (M00083)
